A KEGG organism pathway
Organism: Thermomonas aquatica (Prokaryotes > Bacteria > other Gammaproteobacteria > Thermomonas)
Derived from the reference map by orthology, which does not show that the pathway is active here.

[Reactions]
- L-Tyrosine <=> 3-(4-Hydroxyphenyl)pyruvate. L-Tyrosine + 2-Oxoglutarate <=> 3-(4-Hydroxyphenyl)pyruvate + L-Glutamate (R00734, EC 2.6.1.1, 2.6.1.9). Catalysed by aspartate aminotransferase: FHQ07_04675; histidinol-phosphate aminotransferase: FHQ07_00460, FHQ07_02720.
- Prephenate => 3-(4-Hydroxyphenyl)pyruvate. Prephenate + NAD+ <=> 3-(4-Hydroxyphenyl)pyruvate + CO2 + NADH + H+ (R01728, EC 1.3.1.12). Catalysed by prephenate dehydrogenase: FHQ07_01330.

The pathway described above: Novobiocin biosynthesis - Thermomonas aquatica
KEGG pathway thes00401
Class: Metabolism > Biosynthesis of other secondary metabolites
